# Multi-process regulation > pyrophosphate homeostasis > plastidial pyrophosphatase

Organism: Spirodela polyrhiza
Source: MapMan bin assignment (MapMan store resource 545)

Genes assigned to this bin (1):
- spipo2g0106400

Identifier: 27.7.2
Parent bin: Multi-process regulation > pyrophosphate homeostasis
